L-proline degradation into L-glutamate in Botrytis fragariae

Class: Amino-acid degradation. Proteins placed by automatic annotation (unreviewed entries).

Sub-pathway: L-glutamate from L-proline
Step 2 of 2: L-glutamate gamma-semialdehyde dehydrogenase (EC 1.2.1.88). Genes: Bfra_010035 (A0A8H6AMA3)
  L-glutamate 5-semialdehyde + NAD(+) + H2O = L-glutamate + NADH + 2 H(+) [RHEA:30235]
